L-histidine degradation into L-glutamate in Puniceibacterium sediminis

Class: Amino-acid degradation. Proteins placed by automatic annotation (unreviewed entries).

Sub-pathway: N-formimidoyl-L-glutamate from L-histidine
Step 1 of 3: histidine ammonia-lyase (EC 4.3.1.3). Genes: hutH (SAMN06265370_12115, A0A238YX19)
  L-histidine = trans-urocanate + NH4(+) [RHEA:21232]
Step 2 of 3: urocanate hydratase (EC 4.2.1.49). Genes: hutU (SAMN06265370_12113, A0A238YX42)
  4-imidazolone-5-propanoate = trans-urocanate + H2O [RHEA:13101]
Step 3 of 3: imidazolonepropionase (EC 3.5.2.7). Genes: hutI (SAMN06265370_12116, A0A238YYG8)
  4-imidazolone-5-propanoate + H2O = N-formimidoyl-L-glutamate [RHEA:23660]
